L-lysine biosynthesis via DAP pathway in Planctomicrobium piriforme

Class: Amino-acid biosynthesis. Proteins placed by automatic annotation (unreviewed entries).

Sub-pathway: (S)-tetrahydrodipicolinate from L-aspartate
Step 1 of 4: aspartate kinase (EC 2.7.2.4). Genes: SAMN05421753_10625 (A0A1I3FTM6)
  L-aspartate + ATP = 4-phospho-L-aspartate + ADP [RHEA:23776]
Step 2 of 4: aspartate-semialdehyde dehydrogenase (EC 1.2.1.11). Genes: asd (SAMN05421753_112225, A0A1I3LD11)
  L-aspartate 4-semialdehyde + phosphate + NADP(+) = 4-phospho-L-aspartate + NADPH + H(+) [RHEA:24284]
Step 3 of 4: 4-hydroxy-tetrahydrodipicolinate synthase (EC 4.3.3.7). Genes: dapA (SAMN05421753_10956, A0A1I3IBR9)
  L-aspartate 4-semialdehyde + pyruvate = (2S,4S)-4-hydroxy-2,3,4,5-tetrahydrodipicolinate + H2O + H(+) [RHEA:34171]
Step 4 of 4: 4-hydroxy-tetrahydrodipicolinate reductase (EC 1.17.1.8). Genes: dapB (SAMN05421753_10936, A0A1I3IAH7)
  (S)-2,3,4,5-tetrahydrodipicolinate + NAD(+) + H2O = (2S,4S)-4-hydroxy-2,3,4,5-tetrahydrodipicolinate + NADH + H(+) [RHEA:35323]
  (S)-2,3,4,5-tetrahydrodipicolinate + NADP(+) + H2O = (2S,4S)-4-hydroxy-2,3,4,5-tetrahydrodipicolinate + NADPH + H(+) [RHEA:35331]

Sub-pathway: LL-2,6-diaminopimelate from (S)-tetrahydrodipicolinate (aminotransferase route)
Step 1 of 1: LL-diaminopimelate aminotransferase (EC 2.6.1.83). Genes: SAMN05421753_101123 (A0A1I3B048)
  (2S,6S)-2,6-diaminopimelate + 2-oxoglutarate = (S)-2,3,4,5-tetrahydrodipicolinate + L-glutamate + H2O + H(+) [RHEA:23988]

Sub-pathway: LL-2,6-diaminopimelate from (S)-tetrahydrodipicolinate (succinylase route)
Step 3 of 3: succinyl-diaminopimelate desuccinylase (EC 3.5.1.18). Genes: SAMN05421753_109193 (A0A1I3IN53)
  N-succinyl-(2S,6S)-2,6-diaminopimelate + H2O = (2S,6S)-2,6-diaminopimelate + succinate [RHEA:22608]

Sub-pathway: DL-2,6-diaminopimelate from LL-2,6-diaminopimelate
Step 1 of 1: diaminopimelate epimerase (EC 5.1.1.7). Genes: dapF (SAMN05421753_10487, A0A1I3E5D3)
  (2S,6S)-2,6-diaminopimelate = meso-2,6-diaminopimelate [RHEA:15393]

Sub-pathway: L-lysine from DL-2,6-diaminopimelate
Step 1 of 1: diaminopimelate decarboxylase (EC 4.1.1.20). Genes: lysA (SAMN05421753_10367, A0A1I3D2P8)
  meso-2,6-diaminopimelate + H(+) = L-lysine + CO2 [RHEA:15101]
